Organism: Lolium perenne
Source: MapMan bin assignment (PLAZA 5.0)

Genes assigned to this bin (1):
- V3.Lp_chr4_0G24900

MapMan bin: Protein homeostasis > ubiquitin-proteasome system > ubiquitin-fold protein conjugation > Cullin-based ubiquitylation complexes > CUL4-DDB1 E3 ubiquitin ligase complexes > substrate adaptor activities > substrate adaptor (ASG2)
Identifier: 19.2.2.8.3.4.3
Parent bin: Protein homeostasis > ubiquitin-proteasome system > ubiquitin-fold protein conjugation > Cullin-based ubiquitylation complexes > CUL4-DDB1 E3 ubiquitin ligase complexes > substrate adaptor activities
